Organism: Selaginella moellendorffii
Source: MapMan bin assignment (PLAZA 5.0)

Genes assigned to this bin (1):
- SMO146G0207

MapMan bin: Protein translocation > chloroplast > inner envelope TIC translocation system > redox regulon complex > component Tic62
Identifier: 23.1.3.5.3
Parent bin: Protein translocation > chloroplast > inner envelope TIC translocation system > redox regulon complex
